A KEGG organism pathway
Organism: Paracoccidioides lutzii Pb01 (Eukaryotes > Fungi > Ascomycetes > Eurotiomycetes)
The steps and any description are KEGG's general ones. This genome's genes are matched to them by orthology.
Only part of this genome's gene assignments is listed here.

Genes:
PAAG_07308: metal resistance protein YCF1 [K05665; EC 7.6.2.3]

Name of this pathway: Vitamin digestion and absorption - Paracoccidioides lutzii Pb01
KEGG pathway pbl04977
Class: Organismal Systems > Digestive system
